Organism: Punica granatum
Source: MapMan bin assignment (PLAZA 5.0)

Genes assigned to this bin (1):
- PGR102G2892

MapMan bin: DNA damage response > homologous recombination repair (HR) > Smc5-Smc6 complex > NSE5-NSE6 subcomplex > component NSE5
Identifier: 14.3.6.3.1
Parent bin: DNA damage response > homologous recombination repair (HR) > Smc5-Smc6 complex > NSE5-NSE6 subcomplex
